N-acetylmuramate degradation in Aquirufa antheringensis

Class: Amino-sugar metabolism. Proteins placed by automatic annotation (unreviewed entries).

Member: N-acetylmuramic acid 6-phosphate etherase (EC 4.2.1.126). Genes: murQ (EWU20_04565, A0A4Q9BF64)
  N-acetyl-D-muramate 6-phosphate + H2O = N-acetyl-D-glucosamine 6-phosphate + (R)-lactate [RHEA:26410]
